Organism: Chimaeribacter arupi DSM 115072, genome GCF_030582835.1 (Gammaproteobacteria); 13 of 18 orthologous groups of one pathway present.

- GlpA, Glycerol-3-phosphate dehydrogenase (COG0578; EC 1.1.5.3): P0E69_RS00905 (WP_072927524.1, 503 aa)
- GpsA, Glycerol-3-phosphate dehydrogenase (COG0240; EC 1.1.1.94): P0E69_RS19425 (WP_072931561.1, 339 aa)
- DAK1, Dihydroxyacetone kinase (COG2376; EC 2.7.1.29;EC 2.7.1.121): P0E69_RS17300 (WP_101829273.1, 549 aa)
- GldA, Glycerol dehydrogenase (COG0371; EC 1.1.1.6): P0E69_RS07260 (WP_072928360.1, 365 aa), P0E69_RS10355 (WP_304482108.1, 362 aa)
- Idi, Isopentenyldiphosphate isomerase (COG1443; EC 5.3.3.2): P0E69_RS05965 (WP_304483078.1, 214 aa), P0E69_RS10255 (WP_072929723.1, 188 aa)
- LldD, Isopentenyl-diphosphate delta-isomerase (COG1304; EC 5.3.3.2): P0E69_RS14700 (WP_304482281.1, 347 aa)
- Dxr, 1-deoxy-D-xylulose 5-phosphate reductoisomerase (COG0743; EC 1.1.1.267): P0E69_RS04290 (WP_072932480.1, 398 aa)
- IspA, Geranylgeranyl pyrophosphate synthase (COG0142; EC 2.5.1.10): P0E69_RS02570 (WP_072927387.1, 323 aa), P0E69_RS14695 (WP_072926384.1, 301 aa), P0E69_RS15150 (WP_101829200.1, 309 aa)
- IspD, 2-C-methyl-D-erythritol 4-phosphate cytidylyltransferase (COG1211; EC 2.7.7.60): P0E69_RS16205 (WP_072928986.1, 238 aa)
- IspE, 4-diphosphocytidyl-2-C-methyl-D-erythritol 2-phosphate synthase (COG1947; EC 2.7.1.148): P0E69_RS08970 (WP_072931135.1, 289 aa)
- IspF, 2-C-methyl-D-erythritol 2,4-cyclodiphosphate synthase (COG0245; EC 4.6.1.12): P0E69_RS16200 (WP_072929117.1, 157 aa)
- IspG, 4-hydroxy-3-methylbut-2-enyl diphosphate synthase IspG/GcpE (COG0821; EC 1.17.7.1;EC 1.17.7.3): P0E69_RS04995 (WP_072930238.1, 373 aa)
- IspH, 4-Hydroxy-3-methylbut-2-enyl diphosphate reductase IspH (COG0761; EC 1.17.7.4): P0E69_RS16975 (WP_072928682.1, 316 aa)
Not found in this genome: PksG (COG3425), HMG1 (COG1257), ERG12 (COG1577), ERG8 (COG3890), MVD1 (COG3407)

Pathway or system: Isoprenoid biosynthesis.
